Aromatic amino acid biosynthesis in Arachidicoccus soli KIS59-12

Genome GCF_003600625.1 (Bacteroidota); 17 of 23 orthologous groups present.

- AroGA, 3-deoxy-D-arabino-heptulosonate 7-phosphate (DAHP) synthase (COG2876; EC 2.5.1.54): D6B99_RS04810 (WP_119985632.1, 362 aa)
  D-erythrose 4-phosphate + phosphoenolpyruvate + H2O = 7-phospho-2-dehydro-3-deoxy-D-arabino-heptonate + phosphate
- AroB, 3-dehydroquinate synthetase (COG0337; EC 4.2.3.4): D6B99_RS04815 (WP_240377689.1, 345 aa)
  7-phospho-2-dehydro-3-deoxy-D-arabino-heptonate = 3-dehydroquinate + phosphate
- AroQ, 3-dehydroquinate dehydratase (COG0757; EC 4.2.1.10): D6B99_RS03525 (WP_119985132.1, 139 aa)
  3-dehydroquinate = 3-dehydroshikimate + H2O
- AroE, Shikimate 5-dehydrogenase (COG0169; EC 1.1.1.25): D6B99_RS09505 (WP_119987469.1, 243 aa)
  shikimate + NADP(+) = 3-dehydroshikimate + NADPH + H(+)
- AroK, Shikimate kinase (COG0703; EC 2.7.1.71): D6B99_RS16860 (WP_119990593.1, 169 aa)
  shikimate + ATP = 3-phosphoshikimate + ADP + H(+)
- AroA, 5-enolpyruvylshikimate-3-phosphate synthase (COG0128; EC 2.5.1.19): D6B99_RS04820 (WP_119985634.1, 434 aa)
  3-phosphoshikimate + phosphoenolpyruvate = 5-O-(1-carboxyvinyl)-3-phosphoshikimate + phosphate
- AroC, Chorismate synthase (COG0082; EC 4.2.3.5): D6B99_RS04835 (WP_119985640.1, 338 aa)
  5-O-(1-carboxyvinyl)-3-phosphoshikimate = chorismate + phosphate
- PheA, Chorismate mutase (COG1605; EC 5.4.99.5): D6B99_RS04810 (WP_119985632.1, 362 aa)
  chorismate = prephenate
- PheA2, Prephenate dehydratase (COG0077; EC 4.2.1.51): D6B99_RS04790 (WP_119985621.1, 283 aa)
  prephenate + H(+) = 3-phenylpyruvate + CO2 + H2O
- TyrA, Prephenate dehydrogenase (COG0287; EC 1.3.1.12): D6B99_RS04800 (WP_119985627.1, 300 aa)
  prephenate + NAD(+) = 3-(4-hydroxyphenyl)pyruvate + CO2 + NADH
- TrpE, Anthranilate/para-aminobenzoate synthases component I (COG0147): D6B99_RS06360 (WP_119986198.1, 475 aa), D6B99_RS14590 (WP_205569536.1, 314 aa)
- PabA, Anthranilate/para-aminobenzoate synthase component II (glutamine amidotransferase) (COG0512): D6B99_RS06355 (WP_119986196.1, 190 aa), D6B99_RS14585 (WP_119989748.1, 194 aa)
- TrpD, Anthranilate phosphoribosyltransferase glycosyltransferase domain (COG0547; EC 2.4.2.18): D6B99_RS06345 (WP_119986191.1, 330 aa)
  N-(5-phospho-beta-D-ribosyl)anthranilate + diphosphate = 5-phospho-alpha-D-ribose 1-diphosphate + anthranilate
- TrpF, Phosphoribosylanthranilate isomerase (COG0135; EC 5.3.1.24): D6B99_RS06330 (WP_119986185.1, 214 aa)
  N-(5-phospho-beta-D-ribosyl)anthranilate = 1-(2-carboxyphenylamino)-1-deoxy-D-ribulose 5-phosphate
- TrpC, Indole-3-glycerol phosphate synthase (COG0134; EC 4.1.1.48): D6B99_RS06335 (WP_119986187.1, 266 aa)
  1-(2-carboxyphenylamino)-1-deoxy-D-ribulose 5-phosphate + H(+) = (1S,2R)-1-C-(indol-3-yl)glycerol 3-phosphate + CO2 + H2O
- TrpA, Tryptophan synthase alpha chain (COG0159; EC 4.2.1.20): D6B99_RS06310 (WP_119986177.1, 255 aa)
  (1S,2R)-1-C-(indol-3-yl)glycerol 3-phosphate + L-serine = D-glyceraldehyde 3-phosphate + L-tryptophan + H2O
- TrpB, Tryptophan synthase beta chain (COG0133; EC 4.2.1.20): D6B99_RS06320 (WP_119986181.1, 394 aa)
  (1S,2R)-1-C-(indol-3-yl)glycerol 3-phosphate + L-serine = D-glyceraldehyde 3-phosphate + L-tryptophan + H2O
Not found in this genome: AroG1 (COG0722), AroG2 (COG3200), AroD (COG0710), AroK2 (COG1685), AroH (COG4401), TrpB2 (COG1350)
